# Glutathione metabolism - Nocardia otitidiscaviarum
KEGG pathway nod00480
Organism: Nocardia otitidiscaviarum (Prokaryotes > Bacteria > Actinomycetota > Nocardia)
The steps and any description are KEGG's general ones. This genome's genes are matched to them by orthology.
Class: Metabolism > Metabolism of other amino acids

## Reactions
L-Glutamate => gamma-L-Glutamyl-L-cysteine. ATP + L-Glutamate + L-Cysteine <=> ADP + Orthophosphate + gamma-L-Glutamyl-L-cysteine (R00894, EC 6.3.2.2). Catalysed by glutamate---cysteine ligase: egtA (FOH10_01800); glutamate---cysteine ligase / carboxylate-amine ligase: FOH10_10785, FOH10_33655.
5-Oxoproline => L-Glutamate. ATP + 5-Oxoproline + 2 H2O <=> ADP + Orthophosphate + L-Glutamate (R00251, EC 3.5.2.9). Catalysed by 5-oxoprolinase (ATP-hydrolysing) subunit A: FOH10_31650.
Glutathione => Glutathione disulfide. Hydrogen peroxide + 2 Glutathione <=> Glutathione disulfide + 2 H2O (R00274, EC 1.11.1.9). Catalysed by glutathione peroxidase: FOH10_29900.
Glutathione => Cys-Gly + L-Glutamate. Glutathione + H2O <=> Cys-Gly + L-Glutamate (R00494, EC 3.4.19.13). Catalysed by gamma-glutamyltranspeptidase / glutathione hydrolase: FOH10_17090.
Cys-Gly => Glycine + L-Cysteine. Cys-Gly + H2O <=> L-Cysteine + Glycine (R00899, EC 3.4.11.1, 3.4.11.2). Catalysed by leucyl aminopeptidase: FOH10_07250; aminopeptidase N: pepN (FOH10_23115).
Glutathione + L-Amino acid => (5-L-Glutamyl)-L-amino acid + Cys-Gly. Glutathione + L-Amino acid <=> Cys-Gly + (5-L-Glutamyl)-L-amino acid (R01262, EC 2.3.2.2). Catalysed by gamma-glutamyltranspeptidase / glutathione hydrolase: FOH10_17090.
R-S-Glutathione => R-S-Cysteinylglycine + L-Glutamate. R-S-Glutathione + H2O <=> R-S-Cysteinylglycine + L-Glutamate (R03916, EC 2.3.2.2). Catalysed by gamma-glutamyltranspeptidase / glutathione hydrolase: FOH10_17090.
R-S-Cysteinylglycine => S-Substituted L-cysteine + Glycine. R-S-Cysteinylglycine + H2O <=> S-Substituted L-cysteine + Glycine (R04951, EC 3.4.11.1, 3.4.11.2). Catalysed by leucyl aminopeptidase: FOH10_07250; aminopeptidase N: pepN.
NADP+ => NADPH. Isocitrate + NADP+ <=> 2-Oxoglutarate + CO2 + NADPH + H+ (R00267, EC 1.1.1.42). Catalysed by isocitrate dehydrogenase: FOH10_25990.
NADP+ => NADPH. 6-Phospho-D-gluconate + NADP+ <=> D-Ribulose 5-phosphate + CO2 + NADPH + H+ (R01528, EC 1.1.1.44). Catalysed by 6-phosphogluconate dehydrogenase: gnd (FOH10_32875).
NADP+ => NADPH. beta-D-Glucose 6-phosphate + NADP+ <=> D-Glucono-1,5-lactone 6-phosphate + NADPH + H+ (R02736, EC 1.1.1.363, 1.1.1.49). Catalysed by glucose-6-phosphate 1-dehydrogenase: FOH10_16800.
L-Ornithine => Putrescine. L-Ornithine <=> Putrescine + CO2 (R00670, EC 4.1.1.17). Catalysed by ornithine decarboxylase: FOH10_19075.
Putrescine => Spermidine. S-Adenosylmethioninamine + Putrescine <=> 5'-Methylthioadenosine + Spermidine (R01920, EC 2.5.1.16). Catalysed by spermidine synthase: speD (FOH10_19080).
Cadaverine => Aminopropylcadaverine. S-Adenosylmethioninamine + Cadaverine <=> 5'-Methylthioadenosine + Aminopropylcadaverine (R08359, EC 2.5.1.16). Catalysed by spermidine synthase: speD.
